L-proline biosynthesis in Kaistia soli DSM 19436

Class: Amino-acid biosynthesis. Proteins placed by automatic annotation (unreviewed entries).

Sub-pathway: L-glutamate 5-semialdehyde from L-glutamate
Step 1 of 2: glutamate 5-kinase (EC 2.7.2.11). Genes: proB (SAMN02745157_2370, A0A1M5CJ20)
  L-glutamate + ATP = L-glutamyl 5-phosphate + ADP [RHEA:14877]
Step 2 of 2: glutamate-5-semialdehyde dehydrogenase (EC 1.2.1.41). Genes: proA (SAMN02745157_2369, A0A1M5CIR6)
  L-glutamate 5-semialdehyde + phosphate + NADP(+) = L-glutamyl 5-phosphate + NADPH + H(+) [RHEA:19541]

Sub-pathway: L-proline from L-glutamate 5-semialdehyde
Step 1 of 1: pyrroline-5-carboxylate reductase (EC 1.5.1.2). Genes: proC (SAMN02745157_1776, A0A1M4ZD15)
  L-proline + NADP(+) = (S)-1-pyrroline-5-carboxylate + NADPH + 2 H(+) [RHEA:14109]
  L-proline + NAD(+) = (S)-1-pyrroline-5-carboxylate + NADH + 2 H(+) [RHEA:14105]
